IMP biosynthesis via salvage pathway in Aspergillus brasiliensis CBS 101740

Class: Purine metabolism. Proteins placed by automatic annotation (unreviewed entries).

Other members. Genes: ASPBRDRAFT_138949 (A0A1L9U2M3)
